Phosphatidylethanolamine biosynthesis in Bradyrhizobium niftali

Class: Phospholipid metabolism. Proteins placed by automatic annotation (unreviewed entries).

Sub-pathway: phosphatidylethanolamine from CDP-diacylglycerol
Step 2 of 2: phosphatidylserine decarboxylase (EC 4.1.1.65). Genes: psd (E4K65_09610, A0A4Y9M1W0)
  a 1,2-diacyl-sn-glycero-3-phospho-L-serine + H(+) = a 1,2-diacyl-sn-glycero-3-phosphoethanolamine + CO2 [RHEA:20828]

Not placed at a step:
Other members. Genes: psd (E4K65_21180, A0A4Y9LU20)
